MapMan bin: Protein biosynthesis > ribosome biogenesis > small ribosomal subunit (SSU) > SSU processome > pre-40S ribosomal subunit nuclear assembly > UtpA module > assembly factor (SWA1)
Species: Oryza sativa Kitaake
Database: MapMan bin assignment (PLAZA 5.0)
Identifier: 17.1.3.2.1.2.3
Parent bin: Protein biosynthesis > ribosome biogenesis > small ribosomal subunit (SSU) > SSU processome > pre-40S ribosomal subunit nuclear assembly > UtpA module

Genes assigned to this bin (1):
- OsKitaake07g078300
